NADPH repair (eukaryotes)

Organism: Kalanchoe fedtschenkoi
Source: KfedtschenkoiCyc enzyme list, placed on PMN pathways by enzyme name (computationally predicted pathway/genome database)

Steps:
1. NADPH + H2O => (S)-NADPHX (RXN-20457; spontaneous)
   follows step 2
2. ATP + (S)-NADPHX => NADPH + ADP + phosphate + H+ (EC 4.2.1.93; RXN-13139)
   enzyme: ATP-dependent NADPH-hydrate dehydratase, encoded by Kaladp0055s0560
   follows step 4
3. NADPH + H2O => (R)-NADPHX (RXN-20456; spontaneous)
4. (R)-NADPHX => (S)-NADPHX (EC 5.1.99.6; RXN-13142)
   enzyme: NADPHX epimerase, encoded by Kaladp0008s0849, Kaladp0011s1294

Genes (3): Kaladp0055s0560, Kaladp0008s0849, Kaladp0011s1294

Identifier: PWY-8137
Pathway class: Generation of Precursor Metabolites and Energy
Expected taxonomic range: Eukaryota
References: PMID 21994945

Summary (from the reference record of this pathway):
NADPHX is a hydrated form of NADPH, where the hydroxyl group is attached at position 6 of the nicotinamide moiety. NAD(P)H spontaneously hydrates to both the (6S)- and (6R)- isomers. NADHX and NADPHX are inhibitors of several dehydrogenases [PMID 9851831] and it is thus important to eliminate them. This is achieved in eukaryotes by the combined action of two enzymes: EC 4.2.1.93, converts (S)-NADPHX back to NADPH at the expense of ATP. Since both (S)-NADPHX and (R)-NADPHX are formed, but the dehydratase can only dehydrate the S-form, a second enzyme, EC 5.1.99.6, epimerizes the R form to a 60:40 ratio of S/R forms [PMID 21994945]. In prokaryotes the two activities are catalyzed by a single bifunctional enzyme. The dehydratase activity of the prokaryotic enzyme is ADP-dependent, unlike the ATP-dependent eukaryotic enzyme [PMID 21994945] (see NADPH repair (prokaryotes)).
